Pathway: Carbon fixation in photosynthetic organisms - Hungatella hathewayi
KEGG pathway hhj00710
Organism: Hungatella hathewayi (Prokaryotes > Bacteria > Clostridia > Hungatella)
Derived from the reference map by orthology, which does not show that the pathway is active here.
Class: Metabolism > Energy metabolism

[Reductive pentose phosphate cycle (Calvin cycle) (module M00165, partly present)]
1) CO2 + D-Ribulose 1,5-bisphosphate => 3-Phospho-D-glycerate. Reaction R00024. No gene is listed for this step.
2) 3-Phospho-D-glycerate => 3-Phospho-D-glyceroyl phosphate. ATP + 3-Phospho-D-glycerate <=> ADP + 3-Phospho-D-glyceroyl phosphate (R01512, EC 2.7.2.3). Catalysed by phosphoglycerate kinase: NQ487_06720.
3) 3-Phospho-D-glyceroyl phosphate => D-Glyceraldehyde 3-phosphate. D-Glyceraldehyde 3-phosphate + Orthophosphate + NAD+ <=> 3-Phospho-D-glyceroyl phosphate + NADH + H+ (R01061, EC 1.2.1.12). Catalysed by glyceraldehyde 3-phosphate dehydrogenase (phosphorylating): gap (NQ487_06715).
4) D-Glyceraldehyde 3-phosphate <=> Glycerone phosphate (R01015, EC 5.3.1.1). Catalysed by triosephosphate isomerase (TIM): tpiA (NQ487_06725).
5) D-Glyceraldehyde 3-phosphate + Glycerone phosphate => D-Fructose 1,6-bisphosphate. D-Fructose 1,6-bisphosphate <=> Glycerone phosphate + D-Glyceraldehyde 3-phosphate (R01068, EC 4.1.2.13). Catalysed by fructose-bisphosphate aldolase, class II: NQ487_00340, fba (NQ487_03840), NQ487_16190, NQ487_22280.
6) D-Fructose 1,6-bisphosphate => D-Fructose 6-phosphate. D-Fructose 1,6-bisphosphate + H2O <=> D-Fructose 6-phosphate + Orthophosphate (R00762, EC 3.1.3.11). Catalysed by fructose-1,6-bisphosphatase III: NQ487_26055.
7) D-Fructose 6-phosphate + D-Glyceraldehyde 3-phosphate <=> D-Erythrose 4-phosphate + D-Xylulose 5-phosphate (R01067, EC 2.2.1.1). Catalysed by transketolase: NQ487_31510, NQ487_31515, tkt (NQ487_00505), NQ487_06160, NQ487_06165, NQ487_07225, NQ487_07230, NQ487_08310, NQ487_08315, NQ487_10445, NQ487_11070, NQ487_11075.
8) D-Erythrose 4-phosphate + Glycerone phosphate => Sedoheptulose 1,7-bisphosphate. Sedoheptulose 1,7-bisphosphate <=> Glycerone phosphate + D-Erythrose 4-phosphate (R01829, EC 4.1.2.13). Catalysed by fructose-bisphosphate aldolase, class II: NQ487_00340, fba, NQ487_16190, NQ487_22280.
9) From the product of step 7: D-Erythrose 4-phosphate + D-Fructose 6-phosphate => Sedoheptulose 7-phosphate + D-Glyceraldehyde 3-phosphate. Sedoheptulose 7-phosphate + D-Glyceraldehyde 3-phosphate <=> D-Erythrose 4-phosphate + D-Fructose 6-phosphate (R08575, EC 2.2.1.2). Catalysed by transaldolase: fsa (NQ487_11065).
10) From the product of step 8: Sedoheptulose 1,7-bisphosphate => Sedoheptulose 7-phosphate. Reaction R01845. No gene is listed for this step.
11) Sedoheptulose 7-phosphate + D-Glyceraldehyde 3-phosphate <=> D-Ribose 5-phosphate + D-Xylulose 5-phosphate (R01641, EC 2.2.1.1). Catalysed by transketolase: NQ487_31510, NQ487_31515, tkt, NQ487_06160, NQ487_06165, NQ487_07225, NQ487_07230, NQ487_08310, NQ487_08315, NQ487_10445, NQ487_11070, NQ487_11075.
12) D-Ribose 5-phosphate <=> D-Ribulose 5-phosphate (R01056, EC 5.3.1.6). Catalysed by ribose 5-phosphate isomerase A: rpiA (NQ487_29015); ribose 5-phosphate isomerase B: rpiB (NQ487_28210), rpiB (NQ487_07275), rpiB (NQ487_10435).
13) From the product of step 11: D-Xylulose 5-phosphate => D-Ribulose 5-phosphate. D-Ribulose 5-phosphate <=> D-Xylulose 5-phosphate (R01529, EC 5.1.3.1). Catalysed by ribulose-phosphate 3-epimerase: rpe (NQ487_15440).
14) D-Ribulose 5-phosphate => D-Ribulose 1,5-bisphosphate. Reaction R01523. No gene is listed for this step.

[Further reactions]
- Pyruvate => Phosphoenolpyruvate. ATP + Pyruvate + Orthophosphate <=> AMP + Phosphoenolpyruvate + Diphosphate (R00206, EC 2.7.9.1). Catalysed by pyruvate, orthophosphate dikinase: ppdK (NQ487_07110).
- Oxaloacetate => Phosphoenolpyruvate. ATP + Oxaloacetate <=> ADP + Phosphoenolpyruvate + CO2 (R00341, EC 4.1.1.49). Catalysed by phosphoenolpyruvate carboxykinase (ATP): pckA (NQ487_07215).
